A KEGG organism pathway
Organism: Acidipropionibacterium acidipropionici ATCC 4875 (Prokaryotes > Bacteria > Actinomycetota > Acidipropionibacterium)
Derived from the reference map by orthology, which does not show that the pathway is active here.

## Reaction sequence 1
(1) Starch => D-Glucose 1-phosphate. Starch + Orthophosphate <=> Amylose + D-Glucose 1-phosphate (R02111, EC 2.4.1.1). Catalysed by glycogen phosphorylase: glgP (PACID_19130); 4-alpha-glucanotransferase: PACID_23940; glycogen debranching enzyme: PACID_19100.
(2) D-Glucose 1-phosphate <=> D-Glucose 6-phosphate (R08639, EC 5.4.2.2). Catalysed by phosphoglucomutase: pgm (PACID_19220).

## Reaction sequence 2 (genes listed for only part of it)
(1) D-Glucose 1-phosphate => ADP-glucose. ATP + D-Glucose 1-phosphate <=> Diphosphate + ADP-glucose (R00948, EC 2.7.7.27). Catalysed by glucose-1-phosphate adenylyltransferase: glgC (PACID_11700).
(2) ADP-glucose => Amylose. Reaction R02421. No gene is listed for this step.
(3) Amylose <=> Starch (R02110, EC 2.4.1.18). Catalysed by 1,4-alpha-glucan branching enzyme: glgB (PACID_19160), PACID_30710.
(4) Starch => Maltodextrin. Reaction R11261. No gene is listed for this step.
(5) Maltodextrin <=> 1-alpha-D-[(1->4)-alpha-D-Glucosyl](n-1)-alpha-D-glucopyranoside (R01824, EC 5.4.99.15). Catalysed by (1->4)-alpha-D-glucan 1-alpha-D-glucosylmutase: PACID_05880.
(6) 1-alpha-D-[(1->4)-alpha-D-Glucosyl](n-1)-alpha-D-glucopyranoside => alpha,alpha-Trehalose. 1-alpha-D-[(1->4)-alpha-D-Glucosyl](n-1)-alpha-D-glucopyranoside + H2O <=> alpha,alpha-Trehalose + Maltodextrin (R11256, EC 3.2.1.141). Catalysed by maltooligosyltrehalose trehalohydrolase: PACID_05850.

## Further reactions
  D-Glucose 1-phosphate => UDP-glucose. UTP + D-Glucose 1-phosphate <=> Diphosphate + UDP-glucose (R00289, EC 2.7.7.9). Catalysed by UTP--glucose-1-phosphate uridylyltransferase: PACID_09400.
  D-Glucose => D-Glucose 6-phosphate. ATP + D-Glucose <=> ADP + D-Glucose 6-phosphate (R00299, EC 2.7.1.2). Catalysed by glucokinase: PACID_12410.
  D-Glucose 6-phosphate <=> D-Fructose 6-phosphate (R00771, EC 5.3.1.9). Catalysed by glucose-6-phosphate isomerase: PACID_06420.
  UDP-glucose + D-Glucose 6-phosphate => alpha,alpha'-Trehalose 6-phosphate. UDP-glucose + alpha-D-Glucose 6-phosphate <=> UDP + alpha,alpha'-Trehalose 6-phosphate (R02737, EC 2.4.1.15). Catalysed by trehalose 6-phosphate synthase: PACID_18560.
  alpha,alpha'-Trehalose 6-phosphate => alpha,alpha-Trehalose. alpha,alpha'-Trehalose 6-phosphate + H2O <=> alpha,alpha-Trehalose + Orthophosphate (R02778, EC 3.1.3.12). Catalysed by trehalose 6-phosphate phosphatase: PACID_18450, PACID_18570.
  D-Glucose 1-phosphate + ADP-glucose => alpha-Maltose 1-phosphate. ADP-glucose + D-Glucose 1-phosphate <=> ADP + alpha-Maltose 1-phosphate (R11530, EC 2.4.1.342). Catalysed by alpha-maltose-1-phosphate synthase: PACID_11690.
  alpha-Maltose 1-phosphate => Amylose. alpha-Maltose 1-phosphate + Amylose(n) <=> Orthophosphate + Amylose(n+2) (R09994, EC 2.4.99.16). Catalysed by starch synthase (maltosyl-transferring): PACID_19140.
  Cellobiose => D-Glucose. Cellobiose + H2O <=> 2 D-Glucose (R00306, EC 3.2.1.21). Catalysed by beta-glucosidase: PACID_01920, PACID_19970, PACID_31860; beta-glucosidase: PACID_18180.
  6-Phospho-beta-D-glucosyl-(1,4)-D-glucose => D-Glucose 6-phosphate + D-Glucose. 6-Phospho-beta-D-glucosyl-(1,4)-D-glucose + H2O <=> D-Glucose + D-Glucose 6-phosphate (R00839, EC 3.2.1.86). Catalysed by 6-phospho-beta-glucosidase: PACID_07420.
  Cellodextrin => Cellobiose + D-Glucose. Cellodextrin + (n-2) H2O <=> (n-2) D-Glucose + Cellobiose (R02887, EC 3.2.1.21). Catalysed by beta-glucosidase: PACID_01920, PACID_19970, PACID_31860; beta-glucosidase: PACID_18180.
  Starch <=> Dextrin + Maltose (R02112, EC 3.2.1.133). Catalysed by cyclomaltodextrinase / maltogenic alpha-amylase / neopullulanase: PACID_11160.
  Maltose => D-Glucose. Maltose + H2O <=> 2 D-Glucose (R00028, EC 3.2.1.20). Catalysed by alpha-glucosidase: PACID_31870, PACID_32020.
  Maltose => D-Glucose + Amylose. Amylose + n D-Glucose <=> n Maltose (R05196, EC 2.4.1.25). Catalysed by 4-alpha-glucanotransferase: PACID_23940.
  Maltose => alpha-Maltose 1-phosphate. ATP + Maltose <=> ADP + alpha-Maltose 1-phosphate (R09945, EC 2.7.1.175). Catalysed by maltokinase: PACID_19150.
  Dextrin => D-Glucose. Dextrin + H2O <=> D-Glucose + Dextrin (R01791, EC 3.2.1.10). Catalysed by oligo-1,6-glucosidase: PACID_31800.
  Cyclomaltodextrin => Maltodextrin. Cyclomaltodextrin + H2O <=> Maltodextrin (R03122, EC 3.2.1.54). Catalysed by cyclomaltodextrinase / maltogenic alpha-amylase / neopullulanase: PACID_11160.
  Maltodextrin => Maltose. Maltodextrin + H2O <=> Maltose (R11262, EC 3.2.1.133). Catalysed by cyclomaltodextrinase / maltogenic alpha-amylase / neopullulanase: PACID_11160.
  Sucrose => D-Glucose + D-Fructose. Sucrose + H2O <=> D-Fructose + D-Glucose (R00801, EC 3.2.1.10, 3.2.1.20, 3.2.1.26). Catalysed by oligo-1,6-glucosidase: PACID_31800; alpha-glucosidase: PACID_31870, PACID_32020; beta-fructofuranosidase: PACID_33010.
  D-Fructose => D-Fructose 6-phosphate. ATP + D-Fructose <=> ADP + D-Fructose 6-phosphate (R00760, EC 2.7.1.4). Catalysed by fructokinase: PACID_33020.
  Sucrose 6-phosphate => D-Fructose + D-Glucose 6-phosphate. Sucrose 6-phosphate + H2O <=> D-Fructose + D-Glucose 6-phosphate (R03921, EC 3.2.1.26). Catalysed by beta-fructofuranosidase: PACID_33010.
  Sucrose => D-Fructose + Amylose. Sucrose + Amylose <=> D-Fructose + Amylose (R01823, EC 2.4.1.4). Catalysed by amylosucrase: PACID_13830.
  Isomaltose => D-Glucose. Isomaltose + H2O <=> alpha-D-Glucose + D-Glucose (R01718, EC 3.2.1.10). Catalysed by oligo-1,6-glucosidase: PACID_31800.
  beta-D-Glucoside => D-Glucose. beta-D-Glucoside + H2O <=> D-Glucose + ROH (R03527, EC 3.2.1.21). Catalysed by beta-glucosidase: PACID_01920, PACID_19970, PACID_31860; beta-glucosidase: PACID_18180.

The pathway described above: Starch and sucrose metabolism - Acidipropionibacterium acidipropionici ATCC 4875
KEGG pathway pbo00500
Class: Metabolism > Carbohydrate metabolism

## Modules complete in this genome
  Glycogen degradation, glycogen => glucose-6P (M00855)
